Organism: Roseivirga ehrenbergii. Proteins placed by automatic annotation (unreviewed entries).

Sub-pathway: L-homocysteine from S-adenosyl-L-homocysteine
Step 1 of 1: adenosylhomocysteinase (EC 3.13.2.1). Genes: ahcY (MB14_15635, A0A150XPA6)
  S-adenosyl-L-homocysteine + H2O = L-homocysteine + adenosine [RHEA:21708]

Pathway: L-homocysteine biosynthesis (amino-acid biosynthesis) in Roseivirga ehrenbergii.
